Organism: Vigna radiata
Source: PlantRegMap
Method: promoter motif matches that lie in conserved elements or pass the FunTFBS conservation filter

Targets with a functional binding site (FunTFBS) (17):
Vradi01g07260, Vradi02g04720, Vradi04g01440, Vradi04g04950, Vradi05g12850, Vradi05g14330, Vradi06g03480, Vradi06g04480, Vradi06g09040, Vradi07g24630, Vradi07g25340, Vradi07g25590, Vradi08g06790, Vradi09g03480, Vradi10g04220, Vradi11g01650, Vradi11g07310

Targets with a motif in a conserved element (91):
Vradi0007s01780 Vradi0043s00730 Vradi0051s00200 Vradi0083s00100 Vradi0111s00320 Vradi0137s00040 Vradi0161s00330 Vradi0178s00010 Vradi0183s00040 Vradi01g03310 Vradi01g08370 Vradi01g11200 Vradi02g00950 Vradi02g01000 Vradi02g03330 Vradi02g06970 Vradi02g14420 Vradi0321s00030 Vradi03g03980 Vradi03g05970 Vradi03g06750 Vradi03g07090 Vradi04g01730 Vradi04g03080 Vradi04g03460
Vradi04g03660 Vradi04g04940 Vradi04g05020 Vradi04g10860 Vradi05g03120 Vradi05g07040 Vradi05g08050 Vradi05g08060 Vradi05g09730 Vradi05g10450 Vradi05g10980 Vradi05g13890 Vradi05g17060 Vradi05g19100 Vradi06g03670 Vradi06g04110 Vradi06g04220 Vradi06g04590 Vradi06g05200 Vradi06g08440 Vradi06g14230 Vradi07g04500 Vradi07g04600 Vradi07g13590 Vradi07g14880
Vradi07g15680 Vradi07g20200 Vradi07g25330 Vradi07g25370 Vradi07g28220 Vradi07g29840 Vradi07g30630 Vradi07g30640 Vradi07g30910 Vradi07g30950 Vradi08g02040 Vradi08g02430 Vradi08g03470 Vradi08g05930 Vradi08g13330 Vradi08g13590 Vradi08g16410 Vradi08g17860 Vradi08g19740 Vradi08g20750 Vradi08g21280 Vradi09g03740 Vradi09g07130 Vradi09g08090 Vradi09g08100
Vradi09g08110 Vradi09g08120 Vradi09g09070 Vradi10g04130 Vradi10g06390 Vradi10g08150 Vradi10g12420 Vradi11g00740 Vradi11g01160 Vradi11g04880 Vradi11g05330 Vradi11g05760 Vradi11g06910 Vradi11g09680 Vradi11g10450 Vradi11g12590

Regulon: Vradi08g16390 targets
